Purine nucleotide biosynthesis in Pantoea latae

Class: Purine metabolism. Proteins placed by automatic annotation (unreviewed entries).

Other members. Genes: purR (B2J69_06045, A0A1V9DMJ2)
